# RNA processing > RNA modification > mRNA methylation > adenosine N6-methylation > adenosine N6-methyltransferase complex > regulatory component FIP37

Organism: Cardamine hirsuta
Source: MapMan bin assignment (PLAZA 5.0)

Genes assigned to this bin (1):
- CARHR082370

Identifier: 16.5.8.1.1.3
Parent bin: RNA processing > RNA modification > mRNA methylation > adenosine N6-methylation > adenosine N6-methyltransferase complex
